CRISPR-Cas system in Candidatus Hydrogenisulfobacillus filiaventi

Genome GCA_902809825.1 (Clostridia); 15 of 46 orthologous groups present.

- Cas3, CRISPR-Cas type I system-associated endonuclease/helicase Cas3 (COG1203): R50_0072 (CAB1127578.1, 815 aa)
- Cmr4, CRISPR-Cas system type III CMR-effector complex subunit Cmr4, RAMP superfamily Cas7 group (COG1336): R50_0362 (CAB1127868.1, 303 aa)
- Csm3, CRISPR-Cas system type III CSM-effector complex subunit Csm3, RAMP superfamily Cas7 group (COG1337): R50_0310 (CAB1127816.1, 813 aa), R50_0311 (CAB1127817.1, 522 aa), R50_0313 (CAB1127819.1, 857 aa)
- Cas10, CRISPR/Cas system-associated protein Cas10, large subunit of type III CRISPR-Cas systems, contains HD superfamily nuclease domain (COG1353): R50_0309 (CAB1127815.1, 541 aa), R50_0360 (CAB1127866.1, 646 aa)
- Cmr1, CRISPR-Cas system type III CMR-effector complex subunit Cmr1, RAMP superfamily Cas7 group (COG1367): R50_0359 (CAB1127865.1, 336 aa)
- Cas4, CRISPR/Cas system-associated exonuclease Cas4, RecB family (COG1468): R50_0073 (CAB1127579.1, 174 aa), R50_2295 (CAB1129792.1, 227 aa)
- Cas1, CRISPR-Cas system-associated integrase Cas1 (COG1518): R50_0074 (CAB1127580.1, 330 aa)
- Cas6, CRISPR/Cas system endoribonuclease Cas6, RAMP superfamily (COG1583): R50_0068 (CAB1127574.1, 246 aa)
- Cmr6, CRISPR/Cas system CMR subunit Cmr6, Cas7 group, RAMP superfamily (COG1604): R50_0364 (CAB1127870.1, 399 aa)
- Cas5, CRISPR/Cas system-associated protein Cas5, RAMP superfamily (COG1688): R50_0071 (CAB1127577.1, 230 aa)
- Cmr3, CRISPR-Cas system type III CMR-effector complex subunit Cmr3, RAMP superfamily Cas5 group (COG1769): R50_0361 (CAB1127867.1, 395 aa)
- Cmr5, CRISPR-Cas system type III CMR-effector complex small subunit Cmr5 (COG3337): R50_0363 (CAB1127869.1, 142 aa)
- Cas7, CRISPR-Cas system type I effector complex subunit Cas7,  RAMP superfamily (COG3649): R50_0070 (CAB1127576.1, 320 aa)
- Csm6, CRISPR-Cas system-associated protein Csm6, contains CARF domain (COG4006): R50_0366 (CAB1127872.1, 376 aa)
- Csx10gr5, CRISPR-Cas system type II-D effector complex subunit Csx10, RAMP superfamily Cas5 group (COG5950): R50_0310 (CAB1127816.1, 813 aa)
Not found in this genome: Csm5 (COG1332), Cas2 (COG1343), Csm2 (COG1421), Csx1 (COG1517), Csm4 (COG1567), Cas7 (COG1857), Cas3 (COG2254), Csa3 (COG3415), Cas9 (COG3513), Cas4 (COG4343), Cas6a (COG5551), Cas10d (COG5930), Cas12a (COG5931), Cas3f (COG5932), Cas5f (COG5933), Cas6e (COG5934), Cas6f (COG5935), Cas7f (COG5936), Cas8a4 (COG5937), Cas8b1 (COG5938), Cas8b2 (COG5939), Cas8b3 (COG5940), Cas8c (COG5941), Cas8e (COG5942), Cas8f (COG5943), Cas8g1 (COG5944), Csb1gr7 (COG5945), Csb5gr5 (COG5946), Csc1gr5 (COG5947), Csc2gr7 (COG5948), Cse2gr11 (COG5949)
